EMBL GEMs Nocardia carnea NBRC 14403: Fatty acid activation
Organism: Nocardia carnea NBRC 14403
6 reactions and 11 genes.
The model file names no subsystems; reactions are grouped by the subsystem or pathway that their identifiers have in BiGG, VMH, KEGG or MetaCyc, so a group may be only a fragment of its pathway.

1. Fatty acid  CoA ligase  hexadecanoate, EC 6.2.1.3
   ATP + Coenzyme A + Hexadecanoate (n-C16:0) => AMP + Palmitoyl-CoA (n-C16:0CoA) + Diphosphate  (cytosol)
   Genes: ON22_RS18590 [WP_033241246_1] or ON22_RS16470 [WP_033241528_1] or ON22_RS13285 [WP_033241863_1] or ON22_RS33500 [WP_033242476_1] or fadD11 [WP_033242820_1] or ON22_RS08735 [WP_033245031_1] or ON22_RS12725 [WP_033246139_1] or ON22_RS12600 [WP_033246155_1] or ON22_RS12475 [WP_033246169_1] or ON22_RS27450 [WP_033247642_1]

2. Fatty acid  CoA ligase  hexadecenoate
   ATP + Coenzyme A + Hexadecenoate (n-C16:1) => AMP + Hexadecenoyl-CoA (n-C16:1CoA) + Diphosphate  (cytosol)
   Genes: ON22_RS18590 [WP_033241246_1] or ON22_RS16470 [WP_033241528_1] or ON22_RS33500 [WP_033242476_1] or ON22_RS08735 [WP_033245031_1] or ON22_RS12725 [WP_033246139_1]

3. Fatty acid  CoA ligase  octadecanoate, EC 6.2.1.3
   ATP + Coenzyme A + Octadecanoate (n-C18:0) => AMP + Diphosphate + Stearoyl-CoA (n-C18:0CoA)  (cytosol)
   Genes: ON22_RS13285 [WP_033241863_1] or ON22_RS12725 [WP_033246139_1]

4. Fatty acid  CoA ligase  octadecenoate
   ATP + Coenzyme A + Octadecenoate (n-C18:1) => AMP + Octadecenoyl-CoA (n-C18:1CoA) + Diphosphate  (cytosol)
   Genes: ON22_RS18590 [WP_033241246_1] or ON22_RS16470 [WP_033241528_1] or ON22_RS33500 [WP_033242476_1] or ON22_RS08735 [WP_033245031_1] or WP_033245463.1 or ON22_RS12725 [WP_033246139_1]

5. Fatty-acid--CoA ligase
   ATP + Coenzyme A + Arachidic acid => AMP + Diphosphate + Arachidyl coenzyme A  (cytosol)
   Genes: ON22_RS12725 [WP_033246139_1]

6. Fatty-acid--CoA ligase (octanoate), EC 6.2.1.3
   ATP + Coenzyme A + Octanoate (n-C8:0) => AMP + Octanoyl-CoA (n-C8:0CoA) + Diphosphate  (cytosol)
   Genes: ON22_RS12725 [WP_033246139_1]